# Glycolysis / Gluconeogenesis - Paraburkholderia terricola
KEGG pathway pts00010
Organism: Paraburkholderia terricola (Prokaryotes > Bacteria > Betaproteobacteria > Paraburkholderia)
Projected from a reference pathway through KEGG orthologs, so not all of it need apply to this organism.
Only part of this genome's gene assignments is listed here.
Class: Metabolism > Carbohydrate metabolism

Gluconeogenesis, oxaloacetate => fructose-6P (module M00003, complete in this genome)
1) Oxaloacetate => Phosphoenolpyruvate. GTP + Oxaloacetate <=> GDP + Phosphoenolpyruvate + CO2 (R00431, EC 4.1.1.32). Catalysed by phosphoenolpyruvate carboxykinase (GTP): CUJ90_00250. Alternatively: ITP + Oxaloacetate <=> IDP + Phosphoenolpyruvate + CO2 (R00726, EC 4.1.1.32). Catalysed by phosphoenolpyruvate carboxykinase (GTP): CUJ90_00250.
2) Phosphoenolpyruvate <=> 2-Phospho-D-glycerate. 2-Phospho-D-glycerate <=> Phosphoenolpyruvate + H2O (R00658, EC 4.2.1.11). Catalysed by enolase 1/2/3: CUJ90_05755, CUJ90_06310.
3) 2-Phospho-D-glycerate <=> 3-Phospho-D-glycerate (R01518, EC 5.4.2.11). Catalysed by 2,3-bisphosphoglycerate-dependent phosphoglycerate mutase: CUJ90_01510; 2,3-bisphosphoglycerate-dependent phosphoglycerate mutase: CUJ90_15315.
4) 3-Phospho-D-glycerate <=> 3-Phospho-D-glyceroyl phosphate. ATP + 3-Phospho-D-glycerate <=> ADP + 3-Phospho-D-glyceroyl phosphate (R01512, EC 2.7.2.3). Catalysed by phosphoglycerate kinase: pgk (CUJ90_14960).
5) 3-Phospho-D-glyceroyl phosphate <=> D-Glyceraldehyde 3-phosphate. D-Glyceraldehyde 3-phosphate + Orthophosphate + NAD+ <=> 3-Phospho-D-glyceroyl phosphate + NADH + H+ (R01061, EC 1.2.1.12). Catalysed by glyceraldehyde 3-phosphate dehydrogenase (phosphorylating): gap (CUJ90_15505).
6) D-Glyceraldehyde 3-phosphate <=> Glycerone phosphate (R01015, EC 5.3.1.1). Catalysed by triosephosphate isomerase (TIM): CUJ90_05205.
7) Glycerone phosphate + D-Glyceraldehyde 3-phosphate <=> D-Fructose 1,6-bisphosphate. D-Fructose 1,6-bisphosphate <=> Glycerone phosphate + D-Glyceraldehyde 3-phosphate (R01068, EC 4.1.2.13). Catalysed by fructose-bisphosphate aldolase, class I: CUJ90_30545; fructose-bisphosphate aldolase, class II: CUJ90_14950, CUJ90_28020.
8) D-Fructose 1,6-bisphosphate => D-Fructose 6-phosphate. D-Fructose 1,6-bisphosphate + H2O <=> D-Fructose 6-phosphate + Orthophosphate (R00762, EC 3.1.3.11). Catalysed by fructose-1,6-bisphosphatase I / sedoheptulose-1,7-bisphosphatase: CUJ90_28005; fructose-1,6-bisphosphatase I: CUJ90_13950.

Pyruvate oxidation, pyruvate => acetyl-CoA (module M00307, complete in this genome)
1) Pyruvate + Thiamin diphosphate => 2-(alpha-Hydroxyethyl)thiamine diphosphate. Pyruvate + Thiamin diphosphate <=> 2-(alpha-Hydroxyethyl)thiamine diphosphate + CO2 (R00014, EC 1.2.4.1). Catalysed by pyruvate dehydrogenase E1 component: aceE (CUJ90_06145), CUJ90_18370.
2) 2-(alpha-Hydroxyethyl)thiamine diphosphate + Enzyme N6-(lipoyl)lysine <=> [Dihydrolipoyllysine-residue acetyltransferase] S-acetyldihydrolipoyllysine + Thiamin diphosphate (R03270, EC 1.2.4.1). Catalysed by pyruvate dehydrogenase E1 component: aceE, CUJ90_18370.
3) [Dihydrolipoyllysine-residue acetyltransferase] S-acetyldihydrolipoyllysine <=> Acetyl-CoA + Enzyme N6-(dihydrolipoyl)lysine. Acetyl-CoA + Enzyme N6-(dihydrolipoyl)lysine <=> CoA + [Dihydrolipoyllysine-residue acetyltransferase] S-acetyldihydrolipoyllysine (R02569, EC 2.3.1.12). Catalysed by pyruvate dehydrogenase E2 component (dihydrolipoyllysine-residue acetyltransferase): aceF (CUJ90_06150), CUJ90_30710.
- Alternative to steps 1-3: Pyruvate => Acetyl-CoA. Pyruvate + CoA + NAD+ <=> Acetyl-CoA + CO2 + NADH + H+ (R00209, EC 1.2.1.104). Catalysed by pyruvate dehydrogenase E1 component: aceE, CUJ90_18370; dihydrolipoyl dehydrogenase: lpdA (CUJ90_06155), lpdA (CUJ90_11030); pyruvate dehydrogenase E2 component (dihydrolipoyllysine-residue acetyltransferase): aceF, CUJ90_30710.
4) Enzyme N6-(dihydrolipoyl)lysine <=> Enzyme N6-(lipoyl)lysine. Enzyme N6-(dihydrolipoyl)lysine + NAD+ <=> Enzyme N6-(lipoyl)lysine + NADH + H+ (R07618, EC 1.8.1.4). Catalysed by dihydrolipoyl dehydrogenase: lpdA.

Glycolysis (Embden-Meyerhof pathway), glucose => pyruvate (module M00001, partly present)
1) alpha-D-Glucose => alpha-D-Glucose 6-phosphate. ATP + alpha-D-Glucose <=> ADP + alpha-D-Glucose 6-phosphate (R01786, EC 2.7.1.2). Catalysed by glucokinase: CUJ90_03820. Alternatively: Polyphosphate + alpha-D-Glucose <=> Polyphosphate + alpha-D-Glucose 6-phosphate (R02189, EC 2.7.1.63). Catalysed by polyphosphate glucokinase: CUJ90_23375.
2) alpha-D-Glucose 6-phosphate <=> D-Fructose 6-phosphate (R13199, EC 5.3.1.9). Catalysed by glucose-6-phosphate isomerase: CUJ90_08385.
3) D-Fructose 6-phosphate => D-Fructose 1,6-bisphosphate. Reaction R00756 or R05805.
4) D-Fructose 1,6-bisphosphate <=> Glycerone phosphate + D-Glyceraldehyde 3-phosphate. Reaction R01068 (CUJ90_30545, CUJ90_14950, CUJ90_28020), as in step 7 of module M00003.
5) Glycerone phosphate <=> D-Glyceraldehyde 3-phosphate. Reaction R01015 (CUJ90_05205), as in step 6 of module M00003.
6) D-Glyceraldehyde 3-phosphate <=> 3-Phospho-D-glyceroyl phosphate. Reaction R01061 (gap), as in step 5 of module M00003.
7) 3-Phospho-D-glyceroyl phosphate <=> 3-Phospho-D-glycerate. Reaction R01512 (pgk), as in step 4 of module M00003.
8) 3-Phospho-D-glycerate <=> 2-Phospho-D-glycerate. Reaction R01518 (CUJ90_01510, CUJ90_15315), as in step 3 of module M00003.
9) 2-Phospho-D-glycerate <=> Phosphoenolpyruvate. Reaction R00658 (CUJ90_05755, CUJ90_06310), as in step 2 of module M00003.
10) Phosphoenolpyruvate => Pyruvate. ATP + Pyruvate <=> ADP + Phosphoenolpyruvate (R00200, EC 2.7.1.40). Catalysed by pyruvate kinase: pyk (CUJ90_14955).

Further reactions
- alpha-D-Glucose <=> beta-D-Glucose (R01602, EC 5.1.3.3). Catalysed by aldose 1-epimerase: CUJ90_15570, CUJ90_24805.
- beta-D-Glucose => beta-D-Glucose 6-phosphate. ATP + beta-D-Glucose <=> ADP + beta-D-Glucose 6-phosphate (R01600, EC 2.7.1.2). Catalysed by glucokinase: CUJ90_03820.
- beta-D-Glucose => beta-D-Glucose 6-phosphate. Polyphosphate + beta-D-Glucose <=> Polyphosphate + beta-D-Glucose 6-phosphate (R02187, EC 2.7.1.63). Catalysed by polyphosphate glucokinase: CUJ90_23375.
- alpha-D-Glucose 6-phosphate <=> beta-D-Glucose 6-phosphate (R02739, EC 5.3.1.9). Catalysed by glucose-6-phosphate isomerase: CUJ90_08385.
- alpha-D-Glucose 6-phosphate <=> beta-D-Fructose 6-phosphate (R02740, EC 5.3.1.9). Catalysed by glucose-6-phosphate isomerase: CUJ90_08385.
- Pyruvate <=> Phosphoenolpyruvate. ATP + Pyruvate + H2O <=> AMP + Phosphoenolpyruvate + Orthophosphate (R00199, EC 2.7.9.2). Catalysed by pyruvate, water dikinase: CUJ90_10430.
- Acetate => Acetyl-CoA. ATP + Acetate + CoA <=> AMP + Diphosphate + Acetyl-CoA (R00235, EC 6.2.1.1). Catalysed by acetyl-CoA synthetase: acs (CUJ90_05630), CUJ90_28320.
- Acetaldehyde <=> Acetate. Acetaldehyde + NAD+ + H2O <=> Acetate + NADH + H+ (R00710, EC 1.2.1.3). Catalysed by aldehyde dehydrogenase (NAD+): CUJ90_04075, CUJ90_09805, CUJ90_26200, CUJ90_26600, CUJ90_30730.
- Acetaldehyde <=> Acetate. Acetaldehyde + NADP+ + H2O <=> Acetate + NADPH + H+ (R00711, EC 1.2.1.-). Catalysed by aldehyde dehydrogenase: CUJ90_00165.
- Ethanol <=> Acetaldehyde. Ethanol + NADP+ <=> Acetaldehyde + NADPH + H+ (R00746, EC 1.1.1.2). Catalysed by alcohol dehydrogenase (NADP+): CUJ90_31655; alcohol dehydrogenase (NADP+): CUJ90_18515.
- Ethanol <=> Acetaldehyde. Ethanol + NAD+ <=> Acetaldehyde + NADH + H+ (R00754, EC 1.1.1.1). Catalysed by S-(hydroxymethyl)glutathione dehydrogenase / alcohol dehydrogenase: CUJ90_14835, CUJ90_19560; alcohol dehydrogenase, propanol-preferring: CUJ90_08915, CUJ90_09000.
- D-Glucose 1-phosphate <=> alpha-D-Glucose 6-phosphate (R00959, EC 5.4.2.2). Catalysed by phosphomannomutase / phosphoglucomutase: CUJ90_03375.
- Ethanol <=> Acetaldehyde. Ethanol + 2 Ferricytochrome c <=> 2 Ferrocytochrome c + Acetaldehyde + 2 H+ (R05198, EC 1.1.2.8). Catalysed by alcohol dehydrogenase (cytochrome c): CUJ90_09050.
- Ethanol => Acetaldehyde. Ethanol + Ubiquinone <=> Acetaldehyde + Ubiquinol (R09479, EC 1.1.5.5). Catalysed by alcohol dehydrogenase (quinone), cytochrome c subunit: CUJ90_09110, CUJ90_09435, CUJ90_32240.

Modules complete in this genome
- Glycolysis, core module involving three-carbon compounds (M00002)
- Gluconeogenesis, oxaloacetate => fructose-6P (M00003)
- Pyruvate oxidation, pyruvate => acetyl-CoA (M00307)
